MapMan bin: RNA biosynthesis > RNA polymerase II-dependent transcription > transcription co-activation > SAGA complex > SPT recruitment module > assembly platform component TRA1
Species: Anthoceros agrestis
Database: MapMan bin assignment (PLAZA 5.0)
Identifier: 15.3.4.3.3.1
Parent bin: RNA biosynthesis > RNA polymerase II-dependent transcription > transcription co-activation > SAGA complex > SPT recruitment module

Genes assigned to this bin (1):
- AagrBONN_evm.TU.Sc2ySwM_368.861
